Pathway: ABC transporters - Nonlabens ponticola
KEGG pathway noj02010
Organism: Nonlabens ponticola (Prokaryotes > Bacteria > Bacteroidota > Nonlabens)
Genes are placed on KEGG's reference pathway by orthology. The organism may not use every step.
Only part of this genome's gene assignments is listed here.
Class: Environmental Information Processing > Membrane transport

Genes
- EJ995_03250: FtsX-like permease family protein [K09811]
- EJ995_05380: ATP-binding cassette domain-containing protein [K09812]
